Pathway: Aminoacyl-tRNA biosynthesis - Jatropha curcas (Barbados nut)
KEGG pathway jcu00970
Organism: Jatropha curcas (Barbados nut) (Eukaryotes > Plants > Eudicots > Spurge family)
The steps and any description are KEGG's general ones. This genome's genes are matched to them by orthology.
Class: Genetic Information Processing > Translation

## Reactions
- L-Tyrosine => L-Tyrosyl-tRNA(Tyr). ATP + L-Tyrosine + tRNA(Tyr) <=> AMP + Diphosphate + L-Tyrosyl-tRNA(Tyr) (R02918, EC 6.1.1.1). Catalysed by tyrosyl-tRNA synthetase: 105636689, EMB2768 (105630248).
- L-Alanine => L-Alanyl-tRNA. ATP + L-Alanine + tRNA(Ala) <=> AMP + Diphosphate + L-Alanyl-tRNA (R03038, EC 6.1.1.7). Catalysed by alanyl-tRNA synthetase: ALATS (105628923), EMB1030 (105631759).
- L-Arginine => L-Arginyl-tRNA(Arg). ATP + L-Arginine + tRNA(Arg) <=> AMP + Diphosphate + L-Arginyl-tRNA(Arg) (R03646, EC 6.1.1.19). Catalysed by arginyl-tRNA synthetase: 105637826, 105641003.
- L-Asparagine => L-Asparaginyl-tRNA(Asn). ATP + L-Asparagine + tRNA(Asn) <=> AMP + Diphosphate + L-Asparaginyl-tRNA(Asn) (R03648, EC 6.1.1.22). Catalysed by asparaginyl-tRNA synthetase: NS1 (105632269), SYNC1 (105637801), NS2 (105644320).
- L-Asparaginyl-tRNA(Asn) => L-Aspartyl-tRNA(Asn). L-Asparaginyl-tRNA(Asn) + L-Glutamate + Orthophosphate + ADP <=> L-Aspartyl-tRNA(Asn) + L-Glutamine + ATP + H2O (R04212, EC 6.3.5.6). Catalysed by aspartyl-tRNA(Asn)/glutamyl-tRNA(Gln) amidotransferase subunit A: 105632427; aspartyl-tRNA(Asn)/glutamyl-tRNA(Gln) amidotransferase subunit B: GATB (105638435); aspartyl-tRNA(Asn)/glutamyl-tRNA(Gln) amidotransferase subunit C: 105638190.
- L-Cysteine => L-Cysteinyl-tRNA(Cys). ATP + L-Cysteine + tRNA(Cys) <=> AMP + Diphosphate + L-Cysteinyl-tRNA(Cys) (R03650, EC 6.1.1.16). Catalysed by cysteinyl-tRNA synthetase: 105642052, 105637605, 105643787.
- L-Glutamine => Glutaminyl-tRNA. ATP + L-Glutamine + tRNA(Gln) <=> AMP + Diphosphate + Glutaminyl-tRNA (R03652, EC 6.1.1.18). Catalysed by glutaminyl-tRNA synthetase: 105642085.
- Glutaminyl-tRNA => L-Glutamyl-tRNA(Gln). Glutaminyl-tRNA + L-Glutamate + Orthophosphate + ADP <=> L-Glutamyl-tRNA(Gln) + L-Glutamine + ATP + H2O (R03905, EC 6.3.5.7). Catalysed by aspartyl-tRNA(Asn)/glutamyl-tRNA(Gln) amidotransferase subunit A: 105632427; aspartyl-tRNA(Asn)/glutamyl-tRNA(Gln) amidotransferase subunit B: GATB; aspartyl-tRNA(Asn)/glutamyl-tRNA(Gln) amidotransferase subunit C: 105638190.
- Glycine => Glycyl-tRNA(Gly). ATP + Glycine + tRNA(Gly) <=> AMP + Diphosphate + Glycyl-tRNA(Gly) (R03654, EC 6.1.1.14). Catalysed by glycyl-tRNA synthetase: 105648711, 105647299; glycyl-tRNA synthetase: EDD1 (105643226).
- L-Histidine => L-Histidyl-tRNA(His). ATP + L-Histidine + tRNA(His) <=> AMP + Diphosphate + L-Histidyl-tRNA(His) (R03655, EC 6.1.1.21). Catalysed by histidyl-tRNA synthetase: 105642263, 105637919.
- L-Isoleucine => L-Isoleucyl-tRNA(Ile). ATP + L-Isoleucine + tRNA(Ile) <=> AMP + Diphosphate + L-Isoleucyl-tRNA(Ile) (R03656, EC 6.1.1.5). Catalysed by isoleucyl-tRNA synthetase: 105637023, OVA2 (105643429).
- L-Leucine => L-Leucyl-tRNA. ATP + L-Leucine + tRNA(Leu) <=> AMP + Diphosphate + L-Leucyl-tRNA (R03657, EC 6.1.1.4). Catalysed by leucyl-tRNA synthetase: 105629686, EMB2369 (105649303).
- L-Lysine => L-Lysyl-tRNA. ATP + L-Lysine + tRNA(Lys) <=> AMP + Diphosphate + L-Lysyl-tRNA (R03658, EC 6.1.1.6). Catalysed by lysyl-tRNA synthetase, class II: ATKRS-1 (105628879), OVA5 (105640989).
- L-Methionine => L-Methionyl-tRNA. ATP + L-Methionine + tRNA(Met) <=> AMP + Diphosphate + L-Methionyl-tRNA (R03659, EC 6.1.1.10). Catalysed by methionyl-tRNA synthetase: 105633157, OVA1 (105647891), 105644372.
- L-Methionyl-tRNA + 10-Formyltetrahydrofolate <=> Tetrahydrofolate + N-Formylmethionyl-tRNA (R03940, EC 2.1.2.9). Catalysed by methionyl-tRNA formyltransferase: PDE194 (105648211).
- L-Phenylalanine => L-Phenylalanyl-tRNA(Phe). ATP + L-Phenylalanine + tRNA(Phe) <=> AMP + Diphosphate + L-Phenylalanyl-tRNA(Phe) (R03660, EC 6.1.1.20). Catalysed by phenylalanyl-tRNA synthetase alpha chain: 105632306, 105640879; phenylalanyl-tRNA synthetase beta chain: 105636860.
- L-Proline => L-Prolyl-tRNA(Pro). ATP + L-Proline + tRNA(Pro) <=> AMP + Diphosphate + L-Prolyl-tRNA(Pro) (R03661, EC 6.1.1.15). Catalysed by prolyl-tRNA synthetase: OVA6 (105648432).
- L-Serine => L-Seryl-tRNA(Ser). ATP + L-Serine + tRNA(Ser) <=> AMP + Diphosphate + L-Seryl-tRNA(Ser) (R03662, EC 6.1.1.11). Catalysed by seryl-tRNA synthetase: SRS (105630647), 105639128.
- L-Threonine => L-Threonyl-tRNA(Thr). ATP + L-Threonine + tRNA(Thr) <=> AMP + Diphosphate + L-Threonyl-tRNA(Thr) (R03663, EC 6.1.1.3). Catalysed by threonyl-tRNA synthetase: 105649863, EMB2761 (105640904).
- L-Tryptophan => L-Tryptophanyl-tRNA(Trp). ATP + L-Tryptophan + tRNA(Trp) <=> AMP + Diphosphate + L-Tryptophanyl-tRNA(Trp) (R03664, EC 6.1.1.2). Catalysed by tryptophanyl-tRNA synthetase: 105629315, OVA4 (105638225).
- L-Valine => L-Valyl-tRNA(Val). ATP + L-Valine + tRNA(Val) <=> AMP + Diphosphate + L-Valyl-tRNA(Val) (R03665, EC 6.1.1.9). Catalysed by valyl-tRNA synthetase: EMB2247 (105638590), TWN2 (105639155).
- L-Aspartate => L-Aspartyl-tRNA(Asp). tRNA(Asp) + L-Aspartate + ATP <=> L-Aspartyl-tRNA(Asp) + Diphosphate + AMP (R05577, EC 6.1.1.12). Catalysed by aspartyl-tRNA synthetase: 105634519.
- L-Glutamate => L-Glutamyl-tRNA(Glu). tRNA(Glu) + L-Glutamate + ATP <=> L-Glutamyl-tRNA(Glu) + Diphosphate + AMP (R05578, EC 6.1.1.17). Catalysed by glutamyl-tRNA synthetase: 105647360, ERS (105646347).
- L-Serine => L-Seryl-tRNA(Sec). ATP + L-Serine + tRNA(Sec) <=> AMP + Diphosphate + L-Seryl-tRNA(Sec) (R08218, EC 6.1.1.11). Catalysed by seryl-tRNA synthetase: SRS, 105639128.

## Other genes on the map
- trnA_UGC (7636393): tRNA-Ala [K14218]
- trnA-UGC (7636406): tRNA-Ala [K14218]
- trnR-ACG (7636397): tRNA-Arg [K14219]
- trnR-ACG (7636402): tRNA-Arg [K14219]
- trnR-UCU (7636417): tRNA-Arg [K14219]
- trnN-GUU (7636398): tRNA-Asn [K14220]
- trnN-GUU (7636401): tRNA-Asn [K14220]
- trnD-GUC (7636419): tRNA-Asp [K14221]
- trnC-GCA (7636418): tRNA-Cys [K14222]
- trnQ-UUG (7636414): tRNA-Gln [K14223]
- trnE-UUC (7636421): tRNA-Glu [K14224]
- trnG-GCC (7636424): tRNA-Gly [K14225]
- trnG-GCC (7636416): tRNA-Gly [K14225]
- trnH-GUG (7636412): tRNA-His [K14226]
- trnI-GAU (7636392): tRNA-Ile [K14227]
- trnI-GAU (7636407): tRNA-Ile [K14227]
- trnL-UAA (7636428): tRNA-Leu [K14228]
- trnL-CAA (7636389): tRNA-Leu [K14228]
- trnL-CAA (7636410): tRNA-Leu [K14228]
- trnL-UAG (7636400): tRNA-Leu [K14228]
- trnK-UUU (7636413): tRNA-Lys [K14229]
- trnfM-CAU (7636425): tRNA-Met [K14230]
- trnI-CAU (7636388): tRNA-Ile [K14230]
- trnI-CAU (7636411): tRNA-Ile [K14230]
- trnM-CAU (7636431): tRNA-Met [K14230]
- trnF-GAA (7636429): tRNA-Phe [K14231]
- trnP-UGG (7636433): tRNA-Pro [K14232]
- trnS-GCU (7636415): tRNA-Ser [K14233]
- trnS-UGA (7636423): tRNA-Ser [K14233]
- trnS-GGA (7636426): tRNA-Ser [K14233]
- trnT-UGU (7636427): tRNA-Thr [K14234]
- trnT_GGU (7636422): tRNA-Thr [K14234]
- trnW-CCA (7636432): tRNA-Trp [K14235]
- trnY-GUA (7636420): tRNA-Tyr [K14236]
- trnV-GAC (7636390): tRNA-Val [K14237]
- trnV-GAC (7636409): tRNA-Val [K14237]
- trnV-UAC (7636430): tRNA-Val [K14237]
